Organism: Hordeum vulgare
Source: PlantRegMap
Method: promoter scan with the factor's binding motif, no further support

Genes with the motif in their promoter (231):
MLOC_10305, MLOC_11059, MLOC_11485, MLOC_11645, MLOC_11791, MLOC_11835, MLOC_12106, MLOC_12394, MLOC_12634, MLOC_12810, MLOC_1288, MLOC_13091, MLOC_13717, MLOC_14193, MLOC_1558, MLOC_15687, MLOC_16201, MLOC_17233, MLOC_17774, MLOC_18030, MLOC_18224, MLOC_18470, MLOC_19416, MLOC_19734, MLOC_21359,
MLOC_21372, MLOC_21661, MLOC_21779, MLOC_22101, MLOC_24269, MLOC_2445, MLOC_24816, MLOC_25315, MLOC_25886, MLOC_27279, MLOC_27949, MLOC_2842, MLOC_2864, MLOC_29149, MLOC_29862, MLOC_33456, MLOC_33951, MLOC_34505, MLOC_34614, MLOC_34885, MLOC_34992, MLOC_35087, MLOC_35614, MLOC_36300, MLOC_36706,
MLOC_36713, MLOC_36735, MLOC_36893, MLOC_37263, MLOC_37549, MLOC_38066, MLOC_38278, MLOC_38478, MLOC_39433, MLOC_39439, MLOC_39554, MLOC_39897, MLOC_40579, MLOC_42758, MLOC_43086, MLOC_4339, MLOC_43709, MLOC_4400, MLOC_44355, MLOC_44666, MLOC_44751, MLOC_44778, MLOC_46137, MLOC_47503, MLOC_47751,
MLOC_4789, MLOC_48264, MLOC_4843, MLOC_49603, MLOC_50294, MLOC_5034, MLOC_50671, MLOC_50928, MLOC_51379, MLOC_52055, MLOC_52408, MLOC_52604, MLOC_52930, MLOC_53047, MLOC_53612, MLOC_53860, MLOC_5431, MLOC_55096, MLOC_55646, MLOC_55658, MLOC_55720, MLOC_55982, MLOC_56037, MLOC_56278, MLOC_56327,
MLOC_56681, MLOC_56754, MLOC_56758, MLOC_56946, MLOC_57260, MLOC_57382, MLOC_57475, MLOC_57844, MLOC_58089, MLOC_58205, MLOC_5823, MLOC_58970, MLOC_59065, MLOC_59224, MLOC_59304, MLOC_59373, MLOC_59538, MLOC_59970, MLOC_59991, MLOC_60749, MLOC_60790, MLOC_61200, MLOC_61708, MLOC_61964, MLOC_62236,
MLOC_62248, MLOC_62487, MLOC_62958, MLOC_63072, MLOC_63125, MLOC_63140, MLOC_63149, MLOC_63263, MLOC_63336, MLOC_63502, MLOC_63505, MLOC_63620, MLOC_63682, MLOC_63866, MLOC_63870, MLOC_63973, MLOC_64332, MLOC_64782, MLOC_6492, MLOC_65133, MLOC_6525, MLOC_65361, MLOC_66368, MLOC_66445, MLOC_66528,
MLOC_66560, MLOC_66742, MLOC_66855, MLOC_66888, MLOC_66911, MLOC_67056, MLOC_67058, MLOC_67126, MLOC_67193, MLOC_67311, MLOC_67349, MLOC_67350, MLOC_67486, MLOC_67608, MLOC_67623, MLOC_67953, MLOC_68056, MLOC_68092, MLOC_68311, MLOC_684, MLOC_6852, MLOC_68911, MLOC_69127, MLOC_69129, MLOC_6922,
MLOC_69449, MLOC_69504, MLOC_69691, MLOC_69785, MLOC_7011, MLOC_70369, MLOC_70664, MLOC_70828, MLOC_7085, MLOC_70967, MLOC_71135, MLOC_71160, MLOC_72191, MLOC_72726, MLOC_72891, MLOC_72903, MLOC_72942, MLOC_73072, MLOC_73179, MLOC_73198, MLOC_73542, MLOC_73588, MLOC_73883, MLOC_7404, MLOC_74149,
MLOC_74482, MLOC_74490, MLOC_74836, MLOC_74856, MLOC_74965, MLOC_75073, MLOC_75113, MLOC_75215, MLOC_75575, MLOC_75956, MLOC_76370, MLOC_76558, MLOC_76650, MLOC_76767, MLOC_76983, MLOC_77692, MLOC_7788, MLOC_78170, MLOC_7831, MLOC_78820, MLOC_78935, MLOC_79078, MLOC_7958, MLOC_80043, MLOC_804,
MLOC_80599, MLOC_81766, MLOC_81878, MLOC_82111, MLOC_9120, MLOC_9377

Regulon: MLOC_54674 targets
